One subsystem of EMBL GEMs Chryseobacterium formosense LMG 24722, a genome-scale metabolic model of Chryseobacterium formosense LMG 24722: 5 reactions and 2 genes.
The model file names no subsystems; reactions are grouped by the subsystem or pathway that their identifiers have in BiGG, VMH, KEGG or MetaCyc, so a group may be only a fragment of its pathway.

1. Adenosine 5'-phosphosulfate reductase;, EC 1.8.4.10
   Adenosine 5'-phosphosulfate + Reduced thioredoxin => AMP + 2 H+ + Sulfite + Oxidized thioredoxin  (cytosol)
   Genes: WP_034678640.1

2. Sulfite reductase (NADPH2), EC 1.8.1.2
   5 H+ + 3 NADPH + Sulfite => 3 H2O + Hydrogen sulfide + 3 NADP+  (cytosol)

3. FMNH2 dependent monooxygenase
   Reduced FMN + O2 + Taurine => Aminoacetaldehyde + FMN + H+ + H2O + Sulfite  (cytosol)
   Genes: WP_034674959.1

4. Aminoacetaldehyde oxidation
   Aminoacetaldehyde + H2O + NAD+ => Glycine + 2 H+ + NADH  (cytosol)

5. Metanesulfonate reductase  NADPH2, EC 1.8.2.2
   3 H2O + 3 NADP+ + Methanethiol <=> 4 H+ + Methanesulfonate + 3 NADPH  (cytosol)

Genes: WP_034678640.1, WP_034674959.1

Subsystem: Sulfur metabolism